Organism: Streptomyces oceani. Proteins placed by automatic annotation (unreviewed entries).

Member: N-acetylmuramic acid 6-phosphate etherase (EC 4.2.1.126). Genes: murQ (AN216_04885, A0A1E7KLP4)
  N-acetyl-D-muramate 6-phosphate + H2O = N-acetyl-D-glucosamine 6-phosphate + (R)-lactate [RHEA:26410]

Pathway: N-acetylmuramate degradation (amino-sugar metabolism) in Streptomyces oceani.
